Organism: Miscanthus sinensis
Source: MapMan bin assignment (PLAZA 5.0)

LOS4 helicase-regulatory factor (2):
Misin01G035200, Misin02G021400

Regulatory factor (5):
Misin02G433300, Misin04G399500, Misin03G364700, Misin02G433200, Misin02G433400

MapMan bin: RNA processing > messenger ribonucleoparticle (mRNP) export > mRNP remodeling
Identifier: 16.10.3
Parent bin: RNA processing > messenger ribonucleoparticle (mRNP) export
Child terms with annotated genes: RNA processing > messenger ribonucleoparticle (mRNP) export > mRNP remodeling > LOS4 helicase-regulatory factor (GLE1) (2); RNA processing > messenger ribonucleoparticle (mRNP) export > mRNP remodeling > regulatory factor (LNO1) (5)
